MapMan bin: Cytoskeleton organisation > actin and tubulin folding > CCT chaperonin folding complex > subunit theta (CCT8)
Species: Triticum turgidum
Database: MapMan bin assignment (PLAZA 5.0)
Identifier: 20.3.1.8
Parent bin: Cytoskeleton organisation > actin and tubulin folding > CCT chaperonin folding complex

Genes assigned to this bin (3):
- TRITD4Bv1G076690
- TRITD4Av1G120450
- TRITD6Av1G001070
